Lysine biosynthesis in Aquimarina amphilecti DSM 25232
Subsystem of EMBL GEMs Aquimarina amphilecti DSM 25232, a genome-scale metabolic model of Aquimarina amphilecti DSM 25232. It holds 4 reactions and 3 genes.
The model file names no subsystems; reactions are grouped by the subsystem or pathway that their identifiers have in BiGG, VMH, KEGG or MetaCyc, so a group may be only a fragment of its pathway.

1. Dihydrodipicolinate reductase (NADH) reversible, EC 1.3.1.26
   2,3-Dihydrodipicolinate + H+ + NADH <-> NAD+ + 2,3,4,5-Tetrahydrodipicolinate  (cytosol)
   Genes: WP_091410861.1

2. L-2,3,4,5-tetrahydrodipicolinate N2-acetyltransferase, EC 2.3.1.89
   Acetyl-CoA + H2O + 2,3,4,5-Tetrahydrodipicolinate -> CoA + N-Acetyl-L-2-amino-6-oxopimelate  (cytosol)
   Genes: WP_091405733.1

3. E N-acetyl-L,L-diaminopimelate aminotransferase, EC 2.6.1.-
   L-Glutamate + N-Acetyl-L-2-amino-6-oxopimelate <-> 2-Oxoglutarate + N6-Acetyl-LL-2,6-diaminoheptanedioate  (cytosol)
   Genes: WP_091408482.1

4. N-acetyl-L,L-diaminopimelate deacetylase, EC 3.5.1.47
   H2O + N6-Acetyl-LL-2,6-diaminoheptanedioate <-> LL-2,6-Diaminoheptanedioate + Acetate  (cytosol)

Genes: WP_091408482.1, WP_091410861.1, WP_091405733.1